EMBL GEMs Labrenzia aggregata RMAR6 6: Methionine Metabolism
Organism: Labrenzia aggregata RMAR6 6
20 reactions and 19 genes.
The model file names no subsystems; reactions are grouped by the subsystem or pathway that their identifiers have in BiGG, VMH, KEGG or MetaCyc, so a group may be only a fragment of its pathway.

1. Homoserine O trans acetylase, EC 2.3.1.31
   Acetyl-CoA + L-Homoserine <-> CoA + O Acetyl L homoserine  (cytosol)
   Genes: WP_023003850.1 or WP_075282223.1 or WP_077294382.1 or (WP_023002586.1 and WP_075282223.1)

2. O acetylhomoserine  thiol  lyase, EC 2.5.1.49
   Hydrogen sulfide + O Acetyl L homoserine -> Acetate + H+ + L-Homocysteine  (cytosol)
   Genes: WP_023003850.1 or WP_077293049.1

3. Adenosylhomocysteinase, EC 3.3.1.1
   S-Adenosyl-L-homocysteine + H2O <-> Adenosine + L-Homocysteine  (cytosol)
   Genes: WP_022998977.1 or WP_077291008.1

4. Homocysteine S-methyltransferase, EC 2.1.1.10
   S-Adenosyl-L-methionine + L-Homocysteine -> S-Adenosyl-L-homocysteine + H+ + L-Methionine  (cytosol)
   Genes: WP_077293846.1

5. Cytosine 5 methyltransferase, EC 2.1.1.37
   S-Adenosyl-L-methionine + Cytosine <-> S-Adenosyl-L-homocysteine + H+ + 5-Methylcytosine  (cytosol)

6. Methionine adenosyltransferase, EC 2.5.1.6
   ATP + H2O + L-Methionine -> S-Adenosyl-L-methionine + Phosphate + Diphosphate  (cytosol)
   Genes: WP_077292206.1

7. Methionine g lyase, EC 4.4.1.11
   H2O + L-Methionine -> 2-Oxobutanoate + Ammonium + Methanethiol  (cytosol)
   Genes: WP_077290312.1 or WP_077290337.1

8. Methionine oxidation (spontaneous)
   Hydrogen peroxide + L-Methionine -> H2O + L-Methionine Sulfoxide  (cytosol)
   Genes: none (spontaneous)

9. L-methionine-S-oxide reductase, EC 1.8.4.14
   L-Methionine Sulfoxide + Reduced thioredoxin -> H2O + L-Methionine + Oxidized thioredoxin  (cytosol)
   Genes: (WP_022998971.1 and WP_077293190.1) or (WP_035907943.1 and WP_077293190.1)

10. Methionine oxidation 2 (spontaneous)
   Hydrogen peroxide + L-Methionine -> H2O + L-methionine-R-sulfoxide  (cytosol)
   Genes: none (spontaneous)

11. L-methionine-R-sulfoxide reductase, EC 1.8.4.14
   L-methionine-R-sulfoxide + Reduced thioredoxin -> H2O + L-Methionine + Oxidized thioredoxin  (cytosol)
   Genes: (WP_022998971.1 and WP_077292614.1) or (WP_035907943.1 and WP_077292614.1)

12. Methionine synthase, EC 2.1.1.13
   5-Methyltetrahydrofolate + L-Homocysteine -> H+ + L-Methionine + 5,6,7,8-Tetrahydrofolate  (cytosol)
   Genes: WP_023003861.1 or WP_077292564.1

13. METS, EC 2.1.1.13
   5-Methyltetrahydrofolate + L-Homocysteine -> L-Methionine + 5,6,7,8-Tetrahydrofolate  (cytosol)
   Genes: WP_077292564.1

14. Metb1, EC 2.5.1.48
   L-Cysteine + O Acetyl L homoserine -> Acetate + L-Cystathionine + H+  (cytosol)
   Genes: WP_077290312.1 or WP_077293049.1

15. Cystathionine g lyase, EC 4.4.1.1
   L-Cystathionine + H2O -> 2-Oxobutanoate + L-Cysteine + Ammonium  (cytosol)
   Genes: WP_077290312.1 or WP_077293049.1

16. O-succinylhomoserine lyase (L-cysteine), EC 2.5.1.48
   L-Cysteine + O-Succinyl-L-homoserine -> L-Cystathionine + H+ + Succinate  (cytosol)
   Genes: WP_023003850.1 or WP_077290312.1 or WP_077293049.1 or (WP_075281460.1 and WP_077293049.1)

17. Cystathionine b-lyase, EC 4.4.1.8
   L-Cystathionine + H2O -> L-Homocysteine + Ammonium + Pyruvate  (cytosol)
   Genes: WP_023003850.1 or WP_077292963.1

18. Homoserine O-succinyltransferase, EC 2.3.1.46
   L-Homoserine + Succinyl-CoA -> CoA + O-Succinyl-L-homoserine  (cytosol)

19. O-succinylhomoserine lyase (H2S), EC 2.5.1.48
   Hydrogen sulfide + O-Succinyl-L-homoserine -> H+ + L-Homocysteine + Succinate  (cytosol)
   Genes: WP_023003850.1 or WP_077290312.1 or WP_077293049.1

20. O succinylhomoserine lyase  elimination   reversible, EC 4.2.99.9
   H2O + O-Succinyl-L-homoserine -> 2-Oxobutanoate + H+ + Ammonium + Succinate  (cytosol)
   Genes: WP_077290312.1 or WP_077293049.1 or (WP_075281460.1 and WP_077293049.1)